S-adenosylmethioninamine biosynthesis in Dichotomicrobium thermohalophilum

Class: Amine and polyamine biosynthesis. Proteins placed by automatic annotation (unreviewed entries).

Sub-pathway: S-adenosylmethioninamine from S-adenosyl-L-methionine
Step 1 of 1: adenosylmethionine decarboxylase (EC 4.1.1.50). Genes: speH (BXY53_0958, A0A397Q414)
  S-adenosyl-L-methionine + H(+) = S-adenosyl 3-(methylsulfanyl)propylamine + CO2 [RHEA:15981]
